Regulon: augustus_masked-scaffold03676-abinit-gene-0.2 targets (part 1 of 2)
Species: Castanea mollissima
Database: PlantRegMap

Genes with the motif in their promoter (2164):
g62780, g10937, maker-scaffold06675-augustus-gene-0.12, maker-scaffold39430-snap-gene-0.3, maker-scaffold14353-augustus-gene-0.7, snap_masked-scaffold17428-abinit-gene-0.2, g23508, maker-scaffold07872-snap-gene-0.18, augustus_masked-scaffold00296-abinit-gene-0.2, g40100, maker-scaffold04504-augustus-gene-0.13, g36522, g10793, maker-scaffold14113-snap-gene-0.5, g45254, g60475, g18571, g33549, maker-scaffold06619-snap-gene-0.10, g25649, snap_masked-scaffold10471-abinit-gene-0.5, g69948, g31938, augustus_masked-scaffold01550-abinit-gene-0.4, g62917,
g57267, maker-scaffold11218-snap-gene-0.15, g28932, maker-scaffold00288-augustus-gene-1.9, maker-scaffold12944-augustus-gene-0.4, g22661, g75001, maker-scaffold06979-snap-gene-0.16, g6142, g15154, g38029, g65445, g75782, g49694, g36251, g41553, g3927, g40421, g53748, maker-scaffold11979-augustus-gene-0.5, g28316, g55348, maker-scaffold00131-augustus-gene-1.33, g56867, maker-scaffold00192-augustus-gene-0.24,
maker-scaffold02432-snap-gene-0.34, maker-scaffold00980-snap-gene-0.44, g44755, maker-scaffold00332-snap-gene-0.49, g38880, g3965, g1766, g71045, g24251, g63238, g54930, g447, g64414, augustus_masked-scaffold01908-abinit-gene-0.5, g23376, g17656, maker-scaffold00802-snap-gene-0.47, g49369, g76831, maker-scaffold07446-snap-gene-0.11, g20571, maker-scaffold01469-augustus-gene-0.29, g8650, g17867, g61444,
g75850, augustus_masked-scaffold01221-abinit-gene-0.6, g26032, maker-scaffold00032-snap-gene-2.14, g69384, g69885, g42786, g28033, g16293, g5094, augustus_masked-scaffold02533-abinit-gene-0.7, g25384, augustus_masked-scaffold02764-abinit-gene-0.1, g18227, g21808, g39951, g23804, maker-scaffold00907-augustus-gene-0.43, g15507, g66780, maker-scaffold04472-augustus-gene-0.14, g59409, maker-scaffold07711-augustus-gene-0.5, g42761, maker-scaffold00309-augustus-gene-0.39,
g35677, g73007, maker-scaffold28441-snap-gene-0.4, g72483, augustus_masked-scaffold12473-abinit-gene-0.0, maker-scaffold08266-augustus-gene-0.18, g58279, g14368, maker-scaffold05025-snap-gene-0.19, g15341, g39742, maker-scaffold06610-augustus-gene-0.21, g32897, g15304, g67369, g29363, augustus_masked-scaffold12874-abinit-gene-0.1, augustus_masked-scaffold10439-abinit-gene-0.0, g58523, g27689, g29790, augustus_masked-scaffold24692-abinit-gene-0.1, g52381, g48503, g17347,
g79800, augustus_masked-scaffold01908-abinit-gene-0.3, g13853, g57442, g17781, g11490, g44450, g40868, g22073, g17692, g46125, maker-scaffold07239-augustus-gene-0.8, g44621, g46510, g44746, g1811, g59971, g31161, maker-scaffold06422-snap-gene-0.6, g28490, g13713, augustus_masked-scaffold07939-abinit-gene-0.1, g17531, g29797, g45466,
g16804, g48459, g21730, g2379, g55874, g28024, snap_masked-scaffold08079-abinit-gene-0.10, g3167, maker-scaffold02784-augustus-gene-0.29, maker-scaffold02288-augustus-gene-0.30, g23036, maker-scaffold06036-augustus-gene-0.10, augustus_masked-scaffold04298-abinit-gene-0.3, maker-scaffold01978-snap-gene-0.26, maker-scaffold01157-augustus-gene-0.38, g2097, g25609, maker-scaffold00517-snap-gene-0.36, g57827, g29740, g8776, maker-scaffold13136-augustus-gene-0.5, g16971, maker-scaffold04231-augustus-gene-0.28, g56779,
g23443, maker-scaffold01873-snap-gene-0.22, g17476, maker-scaffold00160-augustus-gene-0.46, maker-scaffold10639-augustus-gene-0.8, g32537, g2974, g38570, g29030, g62181, g25392, maker-scaffold17533-augustus-gene-0.2, augustus_masked-scaffold03584-abinit-gene-0.0, maker-scaffold18874-snap-gene-0.3, g29731, snap_masked-scaffold03590-abinit-gene-0.26, g18723, g21897, g13300, g42406, g27425, g46462, g35683, g5821, maker-scaffold03930-augustus-gene-0.14,
g18279, g13421, g43149, g39222, g77977, maker-scaffold01917-snap-gene-0.27, g40390, g54411, g68125, snap_masked-scaffold02531-abinit-gene-0.8, g27165, g21274, maker-scaffold09839-augustus-gene-0.7, g12098, g48291, maker-scaffold07010-augustus-gene-0.15, g29175, maker-scaffold28286-snap-gene-0.8, g26210, g33534, snap_masked-scaffold09318-abinit-gene-0.11, g3251, g8073, g56239, g8711,
g19989, maker-scaffold02096-augustus-gene-0.22, g44254, g18579, maker-scaffold00729-augustus-gene-0.41, g51805, g6991, g52737, g18888, g17501, g33572, augustus_masked-scaffold00355-abinit-gene-0.3, g7672, g61905, augustus_masked-scaffold03799-abinit-gene-0.3, g37605, augustus_masked-scaffold03866-abinit-gene-0.5, g11867, snap_masked-scaffold10663-abinit-gene-0.9, g46071, g69892, g27421, g15106, g67866, g75034,
augustus_masked-scaffold05281-abinit-gene-0.4, augustus_masked-scaffold01395-abinit-gene-0.6, g13013, g47485, snap_masked-scaffold06418-abinit-gene-0.4, maker-scaffold07762-snap-gene-0.9, g73486, maker-scaffold10336-snap-gene-0.14, augustus_masked-scaffold08943-abinit-gene-0.4, maker-scaffold09851-augustus-gene-0.12, g50000, g63462, g32573, g9722, g66222, g27401, g5587, g18324, maker-scaffold00836-snap-gene-0.30, g38621, augustus_masked-scaffold06696-abinit-gene-0.3, augustus_masked-scaffold03933-abinit-gene-0.5, maker-scaffold02189-snap-gene-0.37, maker-scaffold01689-augustus-gene-0.30, g28480,
g926, maker-scaffold19484-snap-gene-0.5, g43971, maker-scaffold05620-snap-gene-0.23, g11815, g43605, g64344, maker-scaffold00234-snap-gene-1.22, maker-scaffold16798-snap-gene-0.5, augustus_masked-scaffold00073-abinit-gene-1.13, g10819, g39369, maker-scaffold04447-augustus-gene-0.8, maker-scaffold04589-snap-gene-0.19, g6254, g6300, augustus_masked-scaffold06270-abinit-gene-0.2, g23611, g29706, g36486, g43846, g22998, snap_masked-scaffold05513-abinit-gene-0.13, g11682, g39712,
g74380, maker-scaffold03287-augustus-gene-0.18, g66496, g55739, g11002, g35964, augustus_masked-scaffold00182-abinit-gene-1.2, augustus_masked-scaffold01905-abinit-gene-0.7, g47056, g75874, g16646, g19804, maker-scaffold03870-augustus-gene-0.23, g15325, maker-scaffold00370-augustus-gene-1.16, g16246, augustus_masked-scaffold04020-abinit-gene-0.4, g1203, augustus_masked-scaffold07992-abinit-gene-0.7, augustus_masked-scaffold14197-abinit-gene-0.2, g26362, augustus_masked-scaffold10106-abinit-gene-0.0, augustus_masked-scaffold06785-abinit-gene-0.3, maker-scaffold00194-augustus-gene-0.35, g80036,
g38922, g53251, augustus_masked-scaffold02813-abinit-gene-0.2, g22899, snap_masked-scaffold00546-abinit-gene-0.21, maker-scaffold09069-augustus-gene-0.8, maker-scaffold07006-snap-gene-0.14, maker-scaffold00387-augustus-gene-0.22, g44964, maker-scaffold12817-snap-gene-0.7, g70443, g74924, g17721, g37911, g58407, snap_masked-scaffold02104-abinit-gene-0.21, maker-scaffold01419-snap-gene-0.31, g11752, maker-scaffold19446-augustus-gene-0.3, g46279, g57949, g39388, g39843, maker-scaffold04680-snap-gene-0.23, g6611,
g49692, g17722, g36638, snap_masked-scaffold29646-abinit-gene-0.1, g40095, g55572, g20305, g20611, g46635, g849, g15109, g3299, maker-scaffold13885-snap-gene-0.3, g25667, g28981, maker-scaffold07605-snap-gene-0.12, g28099, g74915, g23556, g2942, g4237, g4901, g33757, g55281, g22025,
g35819, g62232, snap_masked-scaffold10643-abinit-gene-0.8, g76830, g39989, augustus_masked-scaffold21423-abinit-gene-0.0, augustus_masked-scaffold08926-abinit-gene-0.4, g13839, maker-scaffold02000-augustus-gene-0.33, g33947, g57860, g68398, maker-scaffold01283-augustus-gene-0.22, augustus_masked-scaffold05145-abinit-gene-0.5, g409, snap_masked-scaffold00895-abinit-gene-0.19, g32005, g911, g73582, g50655, g59537, g28135, g24186, g68826, g60152,
maker-scaffold02146-snap-gene-0.28, g21560, g27331, snap_masked-scaffold37748-abinit-gene-0.2, maker-scaffold09433-snap-gene-0.6, g50005, g48982, g4710, g34668, g62202, g27407, g53932, g28693, g5584, g51988, g47111, g58221, maker-scaffold14875-augustus-gene-0.7, g8171, g77106, maker-scaffold01469-augustus-gene-0.27, g13054, g31375, g72642, g4090,
g35148, g35122, maker-scaffold09049-snap-gene-0.15, augustus_masked-scaffold05422-abinit-gene-0.1, g10358, maker-scaffold16754-augustus-gene-0.6, augustus_masked-scaffold02562-abinit-gene-0.5, g46823, g33184, g7859, g57386, g49208, maker-scaffold01090-snap-gene-0.40, g72665, snap_masked-scaffold08032-abinit-gene-0.4, maker-scaffold00544-augustus-gene-1.6, maker-scaffold10496-augustus-gene-0.5, g33100, g23334, g3083, g52989, g52325, maker-scaffold08393-augustus-gene-0.8, g12915, g38324,
g19104, g13852, g62184, g35821, g72890, maker-scaffold19998-augustus-gene-0.3, g75851, g10763, maker-scaffold00877-snap-gene-0.37, maker-scaffold00367-augustus-gene-0.34, g60874, g54561, g2871, maker-scaffold02455-augustus-gene-0.26, maker-scaffold00136-snap-gene-0.36, g76758, g15571, g30895, g62852, g19700, g58008, maker-scaffold03040-augustus-gene-0.17, maker-scaffold05058-snap-gene-0.20, g5306, maker-scaffold02098-snap-gene-0.17,
g31182, maker-scaffold06188-augustus-gene-0.19, g13289, g34358, maker-scaffold06856-augustus-gene-0.16, g20011, maker-scaffold00890-augustus-gene-0.33, maker-scaffold17227-snap-gene-0.3, g31133, g7987, g61545, g14465, g66659, g51130, maker-scaffold09542-snap-gene-0.5, maker-scaffold05611-augustus-gene-0.15, g70153, g15573, g46252, g61092, g40973, g8581, maker-scaffold01157-augustus-gene-0.35, g16937, g34271,
maker-scaffold10231-snap-gene-0.9, g8334, maker-scaffold00327-snap-gene-0.47, g6364, g5528, g17495, g10418, maker-scaffold02097-augustus-gene-0.25, g46170, maker-scaffold00677-snap-gene-0.38, g43869, g23541, maker-scaffold03986-augustus-gene-0.11, g44788, g17512, maker-scaffold01690-augustus-gene-0.16, g52312, g47642, g22637, g48219, augustus_masked-scaffold00913-abinit-gene-0.10, maker-scaffold04881-augustus-gene-0.17, maker-scaffold05491-snap-gene-0.18, g65286, g36470,
maker-scaffold15505-augustus-gene-0.2, augustus_masked-scaffold07924-abinit-gene-0.3, g38612, g24872, g5878, maker-scaffold21413-augustus-gene-0.6, augustus_masked-scaffold01208-abinit-gene-0.9, g47766, maker-scaffold09100-snap-gene-0.11, g54264, maker-scaffold03237-augustus-gene-0.9, g27216, g1497, maker-scaffold04635-augustus-gene-0.15, g19889, g60043, snap_masked-scaffold00282-abinit-gene-0.30, maker-scaffold36730-augustus-gene-0.3, maker-scaffold06867-augustus-gene-0.3, augustus_masked-scaffold04684-abinit-gene-0.0, g17060, g16906, augustus_masked-scaffold12425-abinit-gene-0.1, g41322, g58630,
maker-scaffold24846-augustus-gene-0.0, g66359, augustus_masked-scaffold08524-abinit-gene-0.0, g33242, g18276, g29705, maker-scaffold14720-snap-gene-0.9, g53047, g67929, maker-scaffold01129-augustus-gene-0.37, g9366, g76663, g49824, g36103, augustus_masked-scaffold11163-abinit-gene-0.0, g72252, g45971, g28229, maker-scaffold04230-snap-gene-0.20, maker-scaffold07414-augustus-gene-0.7, augustus_masked-scaffold00498-abinit-gene-0.4, g2327, g34010, g36315, g36023,
maker-scaffold02506-snap-gene-0.18, g16294, maker-scaffold03291-augustus-gene-0.16, g76823, g48157, g13888, g11938, g1714, g66433, maker-scaffold00851-augustus-gene-0.48, g6197, g12504, g47919, maker-scaffold13540-augustus-gene-0.6, g65610, g65296, g69125, maker-scaffold00480-snap-gene-0.38, g25556, g6026, g25421, g33633, augustus_masked-scaffold04510-abinit-gene-0.5, g72088, augustus_masked-scaffold05614-abinit-gene-0.3,
maker-scaffold00287-augustus-gene-1.19, maker-scaffold00608-augustus-gene-0.31, g57743, g9520, g57517, snap_masked-scaffold08636-abinit-gene-0.4, g12586, g4216, augustus_masked-scaffold00147-abinit-gene-0.2, augustus_masked-scaffold02472-abinit-gene-0.7, maker-scaffold03129-augustus-gene-0.14, g59504, g3217, g38433, g3349, augustus_masked-scaffold00884-abinit-gene-0.9, augustus_masked-scaffold18284-abinit-gene-0.1, g44630, g38585, g37186, g21552, g15695, g75484, augustus_masked-scaffold07604-abinit-gene-0.0, maker-scaffold01579-snap-gene-0.33,
g11304, maker-scaffold03136-snap-gene-0.30, g53558, g25846, augustus_masked-scaffold02045-abinit-gene-0.7, g57546, maker-scaffold12512-augustus-gene-0.9, maker-scaffold00818-augustus-gene-0.55, maker-scaffold00585-augustus-gene-0.21, g11898, g59352, g40400, augustus_masked-scaffold09208-abinit-gene-0.5, maker-scaffold00854-augustus-gene-0.40, g58809, g6209, g15863, maker-scaffold12150-snap-gene-0.10, g40686, g10647, g28092, maker-scaffold01190-snap-gene-0.31, maker-scaffold03781-augustus-gene-0.19, maker-scaffold08811-augustus-gene-0.6, maker-scaffold05894-snap-gene-0.11,
g19360, g21202, g6843, g14767, g67130, g20208, maker-scaffold00747-snap-gene-0.52, g4172, maker-scaffold05865-augustus-gene-0.9, g75288, g25528, g6039, maker-scaffold04295-snap-gene-0.21, g42440, g38590, g64253, g34645, g9098, maker-scaffold06810-snap-gene-0.19, g67978, g3415, g15443, g12956, maker-scaffold00188-snap-gene-0.42, g47745,
g4054, g43854, g64374, g2407, g66223, g36517, g48438, g71114, g74280, g45127, g2496, augustus_masked-scaffold13911-abinit-gene-0.0, g17153, g75843, augustus_masked-scaffold11573-abinit-gene-0.1, maker-scaffold09234-augustus-gene-0.6, g65645, g12697, g57960, g2165, g21683, g69067, g47586, augustus_masked-scaffold26478-abinit-gene-0.0, augustus_masked-scaffold01084-abinit-gene-0.13,
maker-scaffold09544-augustus-gene-0.10, maker-scaffold01120-augustus-gene-0.32, g32504, g26205, maker-scaffold01366-augustus-gene-0.25, g65230, g14802, g55640, snap_masked-scaffold33747-abinit-gene-0.1, augustus_masked-scaffold03529-abinit-gene-0.2, g9275, g5411, g9239, g5669, g23794, g10792, augustus_masked-scaffold32554-abinit-gene-0.0, maker-scaffold18196-snap-gene-0.6, maker-scaffold10316-augustus-gene-0.2, g15100, g11499, g13448, augustus_masked-scaffold07800-abinit-gene-0.4, snap_masked-scaffold03327-abinit-gene-0.11, augustus_masked-scaffold02229-abinit-gene-0.0,
g29255, g72398, augustus_masked-scaffold29608-abinit-gene-0.0, g31466, g43655, g35726, maker-scaffold03442-snap-gene-0.19, g8026, maker-scaffold02027-augustus-gene-0.35, maker-scaffold00218-snap-gene-0.43, g18786, g29542, maker-scaffold03929-snap-gene-0.15, g7926, g4005, g19876, g48406, g23299, g10137, maker-scaffold00060-snap-gene-0.39, g36173, snap_masked-scaffold18134-abinit-gene-0.4, augustus_masked-scaffold01899-abinit-gene-0.2, maker-scaffold09824-snap-gene-0.5, snap_masked-scaffold07793-abinit-gene-0.9,
g22630, g43807, g11749, g25861, augustus_masked-scaffold10231-abinit-gene-0.1, maker-scaffold00716-snap-gene-0.29, g72347, g6943, augustus_masked-scaffold01213-abinit-gene-0.0, g60804, maker-scaffold08960-augustus-gene-0.6, g24907, g23950, g14909, g17426, maker-scaffold09055-augustus-gene-0.13, g35959, maker-scaffold00940-snap-gene-0.47, g54018, g53845, g69526, augustus_masked-scaffold14889-abinit-gene-0.0, maker-scaffold00351-snap-gene-1.21, g8552, g2573,
snap_masked-scaffold11605-abinit-gene-0.8, g32564, g25963, maker-scaffold09256-snap-gene-0.13, g18506, g56822, g18108, maker-scaffold04673-snap-gene-0.16, g3477, maker-scaffold02331-snap-gene-0.37, maker-scaffold20079-augustus-gene-0.2, maker-scaffold28256-augustus-gene-0.2, maker-scaffold00073-augustus-gene-0.22, g41008, g65946, augustus_masked-scaffold09481-abinit-gene-0.0, augustus_masked-scaffold19923-abinit-gene-0.0, g44074, g67999, snap_masked-scaffold02546-abinit-gene-0.14, g39189, g49362, snap_masked-scaffold03976-abinit-gene-0.15, g28035, g2583,
g40185, maker-scaffold00287-snap-gene-1.31, g73073, augustus_masked-scaffold19447-abinit-gene-0.1, maker-scaffold20749-augustus-gene-0.1, g10055, augustus_masked-scaffold06782-abinit-gene-0.0, g23978, maker-scaffold03165-snap-gene-0.21, g33190, g59324, g54287, augustus_masked-scaffold05968-abinit-gene-0.5, g37114, maker-scaffold13527-snap-gene-0.8, g35904, maker-scaffold09319-snap-gene-0.12, maker-scaffold19928-augustus-gene-0.2, g45350, g29331, g35268, maker-scaffold00049-augustus-gene-1.45, maker-scaffold00788-augustus-gene-0.44, g76710, g70959,
augustus_masked-scaffold00837-abinit-gene-0.20, g42350, maker-scaffold00340-augustus-gene-1.10, maker-scaffold10058-augustus-gene-0.8, g56716, snap_masked-scaffold01054-abinit-gene-0.22, g12963, maker-scaffold00922-augustus-gene-0.45, augustus_masked-scaffold00227-abinit-gene-1.3, g6513, g5811, g13032, g3936, g38803, augustus_masked-scaffold00686-abinit-gene-0.13, maker-scaffold05856-augustus-gene-0.16, g36330, g34984, g49506, g80303, g6084, g68862, maker-scaffold00160-snap-gene-1.17, g62603, maker-scaffold30208-snap-gene-0.3,
augustus_masked-scaffold02508-abinit-gene-0.8, g59460, maker-scaffold16429-snap-gene-0.6, g58114, g51790, g24976, snap_masked-scaffold12934-abinit-gene-0.7, g23210, g25713, g70939, maker-scaffold20060-augustus-gene-0.7, g43946, g36845, augustus_masked-scaffold03633-abinit-gene-0.4, g10689, augustus_masked-scaffold39391-abinit-gene-0.1, g47041, maker-scaffold03405-snap-gene-0.25, maker-scaffold23053-snap-gene-0.3, g33280, g24909, g62006, g33109, maker-scaffold15779-augustus-gene-0.3, snap_masked-scaffold03248-abinit-gene-0.4,
g22118, g21209, g66187, g49576, g42593, g56016, g29234, g15621, g41893, g43281, g61159, g49178, g39223, maker-scaffold22497-augustus-gene-0.3, g46985, augustus_masked-scaffold02957-abinit-gene-0.2, g10638, augustus_masked-scaffold19948-abinit-gene-0.0, g31618, maker-scaffold00330-snap-gene-0.46, maker-scaffold03165-snap-gene-0.20, g50036, maker-scaffold00365-snap-gene-1.17, g8226, g23610,
g24182, g49373, g41774, g34845, augustus_masked-scaffold03139-abinit-gene-0.0, g63658, g22649, g14838, maker-scaffold01432-augustus-gene-0.40, maker-scaffold02194-augustus-gene-0.23, g68030, g9401, augustus_masked-scaffold01388-abinit-gene-0.3, g69744, maker-scaffold00551-augustus-gene-1.15, maker-scaffold04676-augustus-gene-0.13, g69791, g72757, g24168, augustus_masked-scaffold29675-abinit-gene-0.1, maker-scaffold09446-snap-gene-0.13, maker-scaffold02844-snap-gene-0.19, snap_masked-scaffold05007-abinit-gene-0.10, g11908, g43277,
g21806, g16350, maker-scaffold06799-augustus-gene-0.22, g789, g15323, g60201, g3969, g46408, g39736, maker-scaffold03453-snap-gene-0.15, g23305, augustus_masked-scaffold05591-abinit-gene-0.5, g20516, snap_masked-scaffold05909-abinit-gene-0.10, g24835, g29323, g16149, augustus_masked-scaffold03418-abinit-gene-0.0, g16196, g41219, g24242, g72175, maker-scaffold23975-augustus-gene-0.2, g61283, g52813,
g19497, maker-scaffold00135-augustus-gene-1.31, g45579, g19043, g39614, g43633, snap_masked-scaffold01015-abinit-gene-0.31, g7950, augustus_masked-scaffold09579-abinit-gene-0.1, snap_masked-scaffold16285-abinit-gene-0.2, augustus_masked-scaffold00873-abinit-gene-0.0, g58209, maker-scaffold00054-snap-gene-1.48, g50113, g57880, g746, g28236, g22257, maker-scaffold19099-augustus-gene-0.2, g25610, g24238, augustus_masked-scaffold14300-abinit-gene-0.0, g33185, g48200, g25367,
g1206, g22997, g9461, g18812, g63423, g19774, g66785, g32887, maker-scaffold03696-snap-gene-0.19, g32098, maker-scaffold03257-snap-gene-0.25, maker-scaffold02013-snap-gene-0.19, g27460, g41994, g15131, g52863, g69140, g43942, maker-scaffold07541-snap-gene-0.18, g47622, g62499, augustus_masked-scaffold05202-abinit-gene-0.2, g31433, augustus_masked-scaffold06917-abinit-gene-0.4, maker-scaffold02295-snap-gene-0.24,
g47039, g66824, g71409, g8964, maker-scaffold03654-augustus-gene-0.9, maker-scaffold01666-snap-gene-0.26, maker-scaffold15731-snap-gene-0.10, maker-scaffold04045-snap-gene-0.28, augustus_masked-scaffold14910-abinit-gene-0.1, g62919, g74857, g626, g54400, g47390, g44467, g54894, g29494, augustus_masked-scaffold06361-abinit-gene-0.1, g71939, g9788, g56709, g45844, g46346, g62911, maker-scaffold26486-augustus-gene-0.6,
g24444, g62559, snap_masked-scaffold12763-abinit-gene-0.2, augustus_masked-scaffold28953-abinit-gene-0.0, maker-scaffold06331-augustus-gene-0.17, maker-scaffold03873-augustus-gene-0.22, augustus_masked-scaffold02329-abinit-gene-0.0, g30074, snap_masked-scaffold27242-abinit-gene-0.1, g51755, maker-scaffold02205-augustus-gene-0.35, augustus_masked-scaffold22320-abinit-gene-0.1, g60300, g60780, g54211, g7673, g18610, augustus_masked-scaffold11639-abinit-gene-0.0, maker-scaffold05081-snap-gene-0.16, g50645, g52344, maker-scaffold04579-augustus-gene-0.18, maker-scaffold00270-augustus-gene-0.26, maker-scaffold04057-augustus-gene-0.16, snap_masked-scaffold03304-abinit-gene-0.20,
g7451, maker-scaffold04806-snap-gene-0.15, maker-scaffold02011-augustus-gene-0.29, g17842, g2781, g11411, g71244, g55352, g42942, g10845, maker-scaffold04803-snap-gene-0.15, g34137, augustus_masked-scaffold07837-abinit-gene-0.5, augustus_masked-scaffold07212-abinit-gene-0.0, g20304, augustus_masked-scaffold19095-abinit-gene-0.2, g28262, g53752, maker-scaffold01918-snap-gene-0.31, maker-scaffold00510-augustus-gene-0.22, g30035, maker-scaffold04465-augustus-gene-0.27, g62052, snap_masked-scaffold01414-abinit-gene-0.22, g37201
